Organism: Ceratophyllum demersum
Source: MapMan bin assignment (PLAZA 5.0)

Genes assigned to this bin (11):
CDE02G1633, CDE02G4071, CDE04G1381, CDE04G3101, CDE04G3139, CDE06G0363, CDE07G0558, CDE08G0734, CDE08G0987, CDE11G0365, CDE12G0927

MapMan bin: Vesicle trafficking > endocytic trafficking > ubiquitylated cargo adaptation > ubiquitin adaptor protein (TOL)
Identifier: 22.4.3.1
Parent bin: Vesicle trafficking > endocytic trafficking > ubiquitylated cargo adaptation
